Organism: Bos taurus

Inferred computationally, by protein orthology, from the curated human pathway; names of forms and residue numbers follow that pathway's proteins.

Steps (the source gives no order):

(1) NTRK2-phosphorylated FRS2 binds GRB2
Inputs: BDNF,NTF4:p-5Y-NTRK2:p-Y-FRS2 [plasma membrane] + GRB2-1:SOS1 [cytosol]
Outputs: BDNF,NTF4:p-5Y-NTRK2:p-Y-FRS2:GRB2-1:SOS1 [plasma membrane]
Where:
  BDNF,NTF4:p-5Y-NTRK2:p-Y-FRS2 = complex of BDNF,NTF4:p-5Y-NTRK2, phospho-FRS2(2-508) {O4'-phospho-L-tyrosine}
  BDNF,NTF4:p-5Y-NTRK2 = any of BDNF:p-5Y-NTRK2 homodimer, NTF4:p-5Y-NTRK2 homodimer
  BDNF:p-5Y-NTRK2 homodimer = complex of BDNF:p-5Y-NTRK2, p-5Y-NTRK2
  BDNF:p-5Y-NTRK2 = complex of BDNF homodimer, p-5Y-NTRK2
  BDNF homodimer = complex of 2 BDNF
  p-5Y-NTRK2: with O4'-phospho-L-tyrosine at 516, O4'-phospho-L-tyrosine at 702, O4'-phospho-L-tyrosine at 706, O4'-phospho-L-tyrosine at 707, O4'-phospho-L-tyrosine at 817
  NTF4:p-5Y-NTRK2 homodimer = complex of NTF4:p-5Y-NTRK2, p-5Y-NTRK2
  NTF4:p-5Y-NTRK2 = complex of NTF4 homodimer, p-5Y-NTRK2
  NTF4 homodimer = complex of 2 NTF4
  GRB2-1:SOS1 = complex of SOS1, GRB2-1
  BDNF,NTF4:p-5Y-NTRK2:p-Y-FRS2:GRB2-1:SOS1 = complex of BDNF,NTF4:p-5Y-NTRK2:p-Y-FRS2, GRB2-1:SOS1
Evidence (PubMed): 10196222

(2) Activated NTRK2 binds FRS2
Inputs: BDNF,NTF4:p-5Y-NTRK2 [plasma membrane] + FRS2(2-508) [cytosol]
Outputs: BDNF,NTF4:p-5Y-NTRK2:FRS2 [plasma membrane]
Where:
  BDNF,NTF4:p-5Y-NTRK2:FRS2 = complex of BDNF,NTF4:p-5Y-NTRK2, FRS2(2-508)
Evidence (PubMed): 16697063, 24470253, 10486198

Participating genes (6): BDNF, FRS2, GRB2, NTF4, NTRK2, SOS1

These steps make up the pathway: Activated NTRK2 signals through FRS2 and FRS3
Reactome R-BTA-9028731; GO: neurotrophin TRK receptor signaling pathway (GO:0048011)

Part of: Signaling by NTRK2 (TRKB)

Evidence (PubMed): 10196222, 16697063, 24470253, 10486198, 16573649